Organism: Martelella mediterranea. Proteins placed by automatic annotation (unreviewed entries).

Other members. Genes: EDC90_102714 (A0A4R3NSM7), EDC90_1002206 (A0A4R3NXG7)

Pathway: osmoregulated periplasmic glucan (OPG) biosynthesis (glycan metabolism) in Martelella mediterranea.
